Lipopolysaccharide biosynthesis - Fibrobacter succinogenes
KEGG pathway fsc00540
Organism: Fibrobacter succinogenes (Prokaryotes > Bacteria > Fibrobacterota > Fibrobacter)
The steps and any description are KEGG's general ones. This genome's genes are matched to them by orthology.
Only part of this genome's gene assignments is listed here.
Class: Metabolism > Glycan biosynthesis and metabolism

## KDO2-lipid A biosynthesis, Raetz pathway, LpxL-LpxM type (module M00060, partly present)
(1) UDP-N-acetyl-alpha-D-glucosamine => UDP-3-O-(3-hydroxytetradecanoyl)-N-acetylglucosamine. (3R)-3-Hydroxytetradecanoyl-[acyl-carrier protein] + UDP-N-acetyl-alpha-D-glucosamine <=> Acyl-carrier protein + UDP-3-O-(3-hydroxytetradecanoyl)-N-acetylglucosamine (R04567, EC 2.3.1.129). Catalysed by UDP-N-acetylglucosamine acyltransferase: lpxA (FSU_2004).
(2) UDP-3-O-(3-hydroxytetradecanoyl)-N-acetylglucosamine => UDP-3-O-(3-hydroxytetradecanoyl)-D-glucosamine. UDP-3-O-(3-hydroxytetradecanoyl)-N-acetylglucosamine + H2O <=> UDP-3-O-(3-hydroxytetradecanoyl)-D-glucosamine + Acetate (R04587, EC 3.5.1.108). Catalysed by UDP-3-O-[3-hydroxymyristoyl] N-acetylglucosamine deacetylase: FSU_0362.
(3) UDP-3-O-(3-hydroxytetradecanoyl)-D-glucosamine => UDP-2,3-bis(3-hydroxytetradecanoyl)glucosamine. UDP-3-O-(3-hydroxytetradecanoyl)-D-glucosamine + (3R)-3-Hydroxytetradecanoyl-[acyl-carrier protein] <=> UDP-2,3-bis(3-hydroxytetradecanoyl)glucosamine + Acyl-carrier protein (R04550, EC 2.3.1.191). Catalysed by UDP-3-O-[3-hydroxymyristoyl] glucosamine N-acyltransferase: FSU_0363.
(4) UDP-2,3-bis(3-hydroxytetradecanoyl)glucosamine => Lipid X. UDP-2,3-bis(3-hydroxytetradecanoyl)glucosamine + H2O <=> UMP + Lipid X (R04549, EC 3.6.1.54). Catalysed by UDP-2,3-diacylglucosamine hydrolase: FSU_2812.
(5) UDP-2,3-bis(3-hydroxytetradecanoyl)glucosamine + Lipid X => Lipid A disaccharide. UDP-2,3-bis(3-hydroxytetradecanoyl)glucosamine + Lipid X <=> UDP + Lipid A disaccharide (R04606, EC 2.4.1.182). Catalysed by lipid-A-disaccharide synthase: lpxB (FSU_1121).
(6) Lipid A disaccharide => 2,3,2'3'-Tetrakis(3-hydroxytetradecanoyl)-D-glucosaminyl-1,6-beta-D-glucosamine 1,4'-bisphosphate. ATP + Lipid A disaccharide <=> ADP + 2,3,2'3'-Tetrakis(3-hydroxytetradecanoyl)-D-glucosaminyl-1,6-beta-D-glucosamine 1,4'-bisphosphate (R04657, EC 2.7.1.130). Catalysed by tetraacyldisaccharide 4'-kinase: FSU_1964.
(7) 2,3,2'3'-Tetrakis(3-hydroxytetradecanoyl)-D-glucosaminyl-1,6-beta-D-glucosamine 1,4'-bisphosphate => 3-Deoxy-D-manno-octulosonyl-lipid IV(A). 2,3,2'3'-Tetrakis(3-hydroxytetradecanoyl)-D-glucosaminyl-1,6-beta-D-glucosamine 1,4'-bisphosphate + CMP-3-deoxy-D-manno-octulosonate <=> 3-Deoxy-D-manno-octulosonyl-lipid IV(A) + CMP (R04658, EC 2.4.99.12). Catalysed by 3-deoxy-D-manno-octulosonic-acid transferase: FSU_2458.
(8) 3-Deoxy-D-manno-octulosonyl-lipid IV(A) => KDO2-lipid IVA. 3-Deoxy-D-manno-octulosonyl-lipid IV(A) + CMP-3-deoxy-D-manno-octulosonate <=> KDO2-lipid IVA + CMP (R05074, EC 2.4.99.13). Catalysed by 3-deoxy-D-manno-octulosonic-acid transferase: FSU_2458.
(9) KDO2-lipid IVA => Lauroyl-KDO2-lipid IV(A). Dodecanoyl-[acyl-carrier protein] + KDO2-lipid IVA <=> Lauroyl-KDO2-lipid IV(A) + Acyl-carrier protein (R05146, EC 2.3.1.241). Catalysed by Kdo2-lipid IVA lauroyltransferase/acyltransferase: FSU_2721.
(10) Lauroyl-KDO2-lipid IV(A) => KDO2-lipid A. Reaction R05075.

## Further reactions
* Octadecanoyl-[acyl-carrier protein] + H. pylori KDO2-lipid IVA <=> Stearoyl-KDO2-lipid IVA + Acyl-carrier protein (R12193, EC 2.3.1.-). Catalysed by Kdo2-lipid IVA lauroyltransferase/acyltransferase: FSU_2721.
* 3-Deoxy-D-manno-octulosonyl-lipid IV(A) + CMP-3-deoxy-D-manno-octulosonate <=> Di[3-deoxy-D-manno-octulosonyl]-lipid IV(A) + CMP (R06285, EC 2.4.99.13). Catalysed by 3-deoxy-D-manno-octulosonic-acid transferase: FSU_2458.
